Organism: Citrus clementina
Source: MapMan bin assignment (PLAZA 5.0)

Methyltransferase component Nop1/fibrillarin (1):
LOC18045655

Scaffold component Nop56 (1):
- LOC18048201 (nucleolar protein 56)

Scaffold component Nop58 (2):
- LOC18044341 (probable nucleolar protein 5-2)
- LOC18042405 (probable nucleolar protein 5-2)

Component Snu13 (2):
- LOC18050568 (13 kDa ribonucleoprotein-associated protein)
- LOC18055171 (13 kDa ribonucleoprotein-associated protein)

Auxiliary assembly component NUFIP (1):
LOC18051817

MapMan bin: Protein biosynthesis > ribosome biogenesis > rRNA biosynthesis > post-transcriptional rRNA modification > methylation > C/D small nucleolar ribonucleoprotein (snoRNP) rRNA methylation complex
Identifier: 17.1.1.2.1.5
Parent bin: Protein biosynthesis > ribosome biogenesis > rRNA biosynthesis > post-transcriptional rRNA modification > methylation
Child terms with annotated genes: Protein biosynthesis > ribosome biogenesis > rRNA biosynthesis > post-transcriptional rRNA modification > methylation > C/D small nucleolar ribonucleoprotein (snoRNP) rRNA methylation complex > methyltransferase component Nop1/fibrillarin (1); Protein biosynthesis > ribosome biogenesis > rRNA biosynthesis > post-transcriptional rRNA modification > methylation > C/D small nucleolar ribonucleoprotein (snoRNP) rRNA methylation complex > snoRNP scaffold component Nop56 (1); Protein biosynthesis > ribosome biogenesis > rRNA biosynthesis > post-transcriptional rRNA modification > methylation > C/D small nucleolar ribonucleoprotein (snoRNP) rRNA methylation complex > snoRNP scaffold component Nop58 (2); Protein biosynthesis > ribosome biogenesis > rRNA biosynthesis > post-transcriptional rRNA modification > methylation > C/D small nucleolar ribonucleoprotein (snoRNP) rRNA methylation complex > component Snu13 (2); Protein biosynthesis > ribosome biogenesis > rRNA biosynthesis > post-transcriptional rRNA modification > methylation > C/D small nucleolar ribonucleoprotein (snoRNP) rRNA methylation complex > auxiliary assembly component NUFIP (1)
